Gluconeogenesis in Nocardia farcinica IFM 10152

Class: Carbohydrate biosynthesis. Proteins placed by automatic annotation (unreviewed entries).

Member: fructose-bisphosphatase (EC 3.1.3.11). Genes: NFA_48000 (Q5YQ89)
  beta-D-fructose 1,6-bisphosphate + H2O = beta-D-fructose 6-phosphate + phosphate [RHEA:11064]
Member: pyruvate carboxylase (EC 6.4.1.1). Genes: NFA_41910 (Q5YS01)
  hydrogencarbonate + pyruvate + ATP = oxaloacetate + ADP + phosphate + H(+) [RHEA:20844]
